Gut microbiome atlas model msp_0533: Reactions with no subsystem (part 1 of 3)
Organism: unclassified Roseburia (metagenomic species pangenome msp_0533)
501 reactions.

reaction | equation | compartment | EC | gene rule | PMID
rxn00031: Raffinose:raffinose alpha-D-galactosyltransferase | 2 Melitose <-> Sucrose + 1F-alpha-D-Galactosylraffinose | cytosol | 2.4.1.166 | - | -
rxn00106: Triphosphate phosphohydrolase | Phosphate + PPi -> H2O + Triphosphate | cytosol | 3.6.1.25, 3.6.1.1 | - | -
rxn00104: ATP:polyphosphate phosphotransferase | ADP + H+ + Triphosphate -> ATP + PPi | cytosol | 2.7.4.1 | - | -
rxn10052: adenylate kinase (Inorganic triphosphate) | AMP + H+ + Triphosphate <-> ADP + PPi | cytosol | 2.7.4.3 | - | -
rxn00137: Adenosine 3',5'-bisphosphate 3'(2')-phosphohydrolase | H2O + Adenosine 3-5-bisphosphate -> Phosphate + AMP + H+ | cytosol | 3.1.3.7 | - | -
rxn00547: ATP:D-fructose 6-phosphotransferase | ATP + D-Fructose -> ADP + D-fructose-6-phosphate | cytosol | 2.7.1.1, 2.7.1.4 | - | -
rxn00551: Pyrophosphate:D-fructose-6-phosphate 1-phosphotransferase | PPi + D-fructose-6-phosphate -> Phosphate + H+ + D-fructose-1,6-bisphosphate | cytosol | 2.7.1.90 | - | -
rxn00554: CTP:D-fructose-6-phosphate 1-phosphotransferase | CTP + D-fructose-6-phosphate -> CDP + D-fructose-1,6-bisphosphate | cytosol | 2.7.1.11 | - | -
rxn00411: CTP:pyruvate O2-phosphotransferase | Phosphoenolpyruvate + CDP -> Pyruvate + CTP | cytosol | 2.7.1.40 | - | -
rxn00950: Cystathionine L-homocysteine-lyase (deaminating) | H2O + Cystathionine <-> NH3 + Pyruvate + Homocysteine | cytosol | 4.4.1.8 | - | -
rxn02185: 2-Acetolactate pyruvate-lyase (carboxylating) | TPP + ALCTT <-> Pyruvate + 2-Hydroxyethyl-ThPP | cytosol | 2.2.1.6 | - | -
rxn05938 | CoA + Pyruvate + Oxidizedferredoxin -> CO2 + Acetyl-CoA + H+ + Reducedferredoxin | cytosol | 1.2.7.1 | - | -
rxn01133: Acetyl-CoA:maltose O-acetyltransferase | Acetyl-CoA + Maltose -> CoA + Acetyl-maltose | cytosol | 2.3.1.79 | - | -
rxn01998: dTDP-4-acetamido-4,6-dideoxy-D-glucose:2-oxoglutarate | CoA + 2-Oxoglutarate + H+ + dTDP-4-acetamido-4,6-dideoxy-D-glucose <-> Acetyl-CoA + L-Glutamate + dTDP-4-oxo-6-deoxy-D-glucose | cytosol | 2.6.1.33 | - | -
rxn06190: Acyl-CoA:beta-D-galactoside 6-acetyltransferase | Acetyl-CoA + beta-D-Galactoside -> CoA + 6-Acetyl-beta-D-galactoside | cytosol | 2.3.1.18 | - | -
rxn06673: Acetyl-CoA:carbon-dioxide ligase (ADP-forming) | Acetyl-CoA + Carboxybiotin-carboxyl-carrier protein -> Malonyl-CoA + Holo-[carboxylase] | cytosol | 6.4.1.2 | - | -
Biomass_Bacteria | 54.613 H2O + 59.98 ATP + 0.001787 NAD + 4.5e-05 NADH + 0.000335 NADPH + 0.000112 NADP + 0.000168 CoA + 0.01128 NH3 + 0.000223 FAD + 0.000223 Pyridoxal phosphate + 0.000223 S-Adenosyl-L-methionine + 0.000279 Acetyl-CoA + 0.2557 L-Glutamate + 0.000223 Heme + 0.003008 Mn2+ + 0.5953 Glycine + 0.003008 Zn2+ + 0.4991 L-Alanine + 0.2091 GTP + 0.3334 L-Lysine + 0.2342 L-Aspartate + 0.000223 GSH + 0.00376 Sulfate + 0.2874 L-Arginine + 0.1298 CTP + 0.2557 L-Glutamine + 0.2097 L-Serine + 0.000223 TPP + 0.003008 Cu2+ + 0.1493 L-Methionine + 0.1401 UTP + 0.004512 Ca2+ + 0.05523 L-Tryptophan + 0.18 L-Phenylalanine + 0.134 L-Tyrosine + 3.1e-05 Malonyl-CoA + 9.8e-05 Succinyl-CoA + 0.08899 L-Cysteine + 0.000223 Tetrahydrofolate + 0.004512 Cl- + 0.4378 L-Leucine + 0.02481 dATP + 0.03327 Putrescine + 0.0921 L-Histidine + 0.000223 5-10-Methylenetetrahydrofolate + 0.2148 L-Proline + 0.2342 L-Asparagine + 0.003008 Co2+ + 0.4119 L-Valine + 0.2465 L-Threonine + 0.000223 10-Formyltetrahydrofolate + 0.000223 Chorismate + 0.000223 Riboflavin + 0.02561 dGTP + 0.007519 Mg + 0.006744 Spermidine + 0.2823 L-Isoleucine + 0.000223 5-Methyltetrahydrofolate + 0.02561 dCTP + 0.02481 TTP + 0.000223 Siroheme + 5.5e-05 Bactoprenyl diphosphate + 0.006767 Fe2+ + 0.006767 fe3 + 0.001345 two linked disacharide tripeptide murein units (uncrosslinked, middle of chain) + 0.000605 two disacharide linked murein units, tripeptide crosslinked tetrapeptide (A2pm->D-ala) (middle of chain) + 0.005381 two linked disacharide tetrapeptide murein units (uncrosslinked, middle of chain) + 0.005448 two disacharide linked murein units, tetrapeptide corsslinked tetrapeptide (A2pm->D-ala) (middle of chain) + 0.000673 three disacharide linked murein units (tetrapeptide crosslinked tetrapeptide (A2pm->D-ala) & tetrapeptide corsslinked tetrapeptide (A2pm->D-ala)) (middle of chain) -> 59.81 ADP + 58.8062 Phosphate + 0.7498 PPi + 59.81 H+ + Biomass | cytosol | - | - | -
rxn06672: biotin-carboxyl-carrier-protein:carbon-dioxide ligase (ADP-forming) | ATP + H2CO3 + Holo-[carboxylase] <-> ADP + Phosphate + H+ + Carboxybiotin-carboxyl-carrier protein | cytosol | 6.3.4.14 | - | -
rxn08607: D-glucose O-acetyltransferase | Acetyl-CoA + D-Glucose -> CoA + 6-Acetyl-D-glucose | cytosol | 2.3.1.79 | - | -
rxn10434: alpha-ketoglutarate:CoA ligase | Acetyl-CoA + 2-Oxoglutarate -> CoA + H+ + trans-homoaconitate | cytosol | 4.1.3.- | - | -
rxn14279: acetyl-CoA:phosphinothricin N-acetyltransferase | Acetyl-CoA + Phosphinothricin <-> CoA + N-Acetylphinothricin | cytosol | 2.3.1.183 | - | -
rxn01210: 10-Formyltetrahydrofolate:L-glutamate ligase (ADP-forming) | ATP + L-Glutamate + 10-Formyltetrahydrofolate -> ADP + Phosphate + H+ + 10-Formyl-THF-L-glutamate | cytosol | 6.3.2.12, 6.3.2.17 | - | -
rxn06882: 10-Formyltetrahydrofolyl L-glutamate:L-glutamate gamma-ligase | ATP + L-Glutamate + 10-Formyl-THF-L-glutamate -> ADP + Phosphate + H+ + 10-Formyl-THF-polyglutamate | cytosol | 6.3.2.17 | - | -
rxn02339: 4-Hydroxy-L-glutamate:2-oxoglutarate aminotransferase | 2-Oxoglutarate + 4-Hydroxy-L-glutamate <-> L-Glutamate + 4-Hydroxy-2-oxoglutarate | cytosol | 2.6.1.23, 2.6.1.1 | - | -
rxn05760: L-Glutamate:ferredoxin oxidoreductase (transaminating) | 2 L-Glutamate + Oxidizedferredoxin <-> 2-Oxoglutarate + L-Glutamine + 2 H+ + Reducedferredoxin | cytosol | 1.4.7.1 | - | -
rxn05794: Oxalosuccinate:NADP+ oxidoreductase (decarboxylating) | NADPH + CO2 + 2-Oxoglutarate -> NADP + 2 H+ + Oxalosuccinate | cytosol | 1.1.1.42 | - | -
rxn05939: 2-oxoglutarate synthase (rev) | CO2 + H+ + Succinyl-CoA + Reducedferredoxin <-> CoA + 2-Oxoglutarate + Oxidizedferredoxin | cytosol | 1.2.7.3 | - | -
rxn11732 | NADH + 2-Oxoglutarate + H+ -> NAD + 2-Hydroxyglutarate | cytosol | 1.1.1.95 | - | -
rxn11943: D-Lysine:2-oxoglutarate aminotransferase | 2-Oxoglutarate + D-Lysine <-> L-Glutamate + 2-Oxo-6-aminocaproate | cytosol | 2.6.1.21 | - | -
rxn05759: Reduced ferredoxin:H+ oxidoreductase | 2 Oxidizedferredoxin + H2 -> 2 H+ + 2 Reducedferredoxin | cytosol | 1.12.7.2 | - | -
rxn05902: Hydrogen-sulfide:ferredoxin oxidoreductase | 7 H+ + Sulfite + 3 Reducedferredoxin -> 3 H2O + H2S + 3 Oxidizedferredoxin | cytosol | 1.8.7.1 | - | -
rxn05937: Ferredoxin:NADP+ oxidoreductase | NADP + H+ + Reducedferredoxin <-> NADPH + Oxidizedferredoxin | cytosol | 1.18.1.2 | - | -
rxn05940: 2-oxobutanoate:ferredoxin 2-oxidoreductase (CoA-propionylating) | CoA + 2-Oxobutyrate + Oxidizedferredoxin <-> CO2 + H+ + Propionyl-CoA + Reducedferredoxin | cytosol | 1.2.7.1, 1.2.7.2 | - | -
rxn11987: Hydrogen-sulfide:ferredoxin oxidoreductase | 3 H2O + Selenide + 6 Oxidizedferredoxin <-> 6 H+ + Selenite + 6 Reducedferredoxin | cytosol | 1.8.7.1 | - | -
rxn03371: AMP,sulfite:(acceptor) oxidoreductase | AMP + Cytochrome c3+ + Selenite -> 2 H+ + Cytochrome c2+ + Adenylylselenate | cytosol | 1.8.99.2 | - | -
rxn13994: AMP,sulfite:(acceptor) oxidoreductase | 2 Cytochrome c2+ + Adenylylselenate -> AMP + 2 Cytochrome c3+ + Selenite | cytosol | 1.8.99.2 | - | -
rxn03372: ATP:adenylylsulfate 3'-phosphotransferase | ATP + Adenylylselenate <-> ADP + H+ + 3'-Phosphoadenylylselenate | cytosol | 2.7.1.25 | - | -
rxn06200: Phosphoenolpyruvate:protein-L-histidine N-pros-phosphotransferase | Pyruvate + H+ + Protein N-pros-phosphohistidine -> Phosphoenolpyruvate + Protein histidine | cytosol | 2.7.3.9 | - | -
rxn00460: UTP:pyruvate O2-phosphotransferase | UDP + Phosphoenolpyruvate -> Pyruvate + UTP | cytosol | 2.7.1.40 | - | -
rxn10951: PDH2 | CoA + Pyruvate + FMN + H+ -> CO2 + Acetyl-CoA + FMNH2 | cytosol | 1.2.7.1 | - | -
rxn11007: TMDSf | 5-10-Methylenetetrahydrofolate + dUMP + FMNH2 <-> FMN + Tetrahydrofolate + dTMP | cytosol | 2.1.1.45 | - | -
rxn00685: 5,6,7,8-Tetrahydrofolate:NAD+ oxidoreductase | NAD + Tetrahydrofolate -> NADH + 3 H+ + Folate | cytosol | 1.5.1.3 | - | -
rxn00687: 5,6,7,8-Tetrahydrofolate:NADP+ oxidoreductase | NADP + Tetrahydrofolate -> NADPH + 3 H+ + Folate | cytosol | 1.5.1.3 | - | -
rxn09498: glycine-cleavage system (lipoamide) irreversible, mitochondrial | Tetrahydrofolate + S-aminomethyldihydrolipoamide <-> NH3 + 5-10-Methylenetetrahydrofolate + Dihydrolipoamide | cytosol | 2.1.2.10 | - | -
rxn00909: 5-Methyltetrahyfrofolate:(acceptor) oxidoreductase | 5-10-Methylenetetrahydrofolate + FADH2 <-> FAD + 5-Methyltetrahydrofolate | cytosol | 1.5.1.20, 1.7.99.5 | - | -
rxn01241: Dihydrolipoamide:NAD+ oxidoreductase | NAD + Dihydrolipoamide <-> NADH + H+ + Lipoamide | cytosol | 1.8.1.4 | - | -
rxn09499: glycine-cleavage complex (lipoamide), mitochondrial | Glycine + H+ + Lipoamide <-> CO2 + S-aminomethyldihydrolipoamide | cytosol | 1.4.4.2 | - | -
rxn90004 | Pyruvate + dCTP <-> Phosphoenolpyruvate + dCDP | cytosol | 2.7.1.40 | - | -
rxn00517: ITP:pyruvate O2-phosphotransferase | Phosphoenolpyruvate + IDP -> Pyruvate + ITP | cytosol | 2.7.1.40 | - | -
rxn90005 | Pyruvate + TTP <-> Phosphoenolpyruvate + dTDP | cytosol | 2.7.1.40 | - | -
rxn00557: ITP:D-fructose-6-phosphate 1-phosphotransferase | ITP + D-fructose-6-phosphate -> IDP + D-fructose-1,6-bisphosphate | cytosol | 2.7.1.11 | - | -
rxn08067: adentylate kinase (ITP) | AMP + ITP <-> ADP + IDP | cytosol | 2.7.4.3 | - | -
rxn01348: ITP:Sedoheptulose 7-phosphate 1-phosphotransferase | ITP + Sedoheptulose7-phosphate -> IDP + Sedoheptulose 1,7-bisphosphate | cytosol | 2.7.1.11 | - | -
rxn00556: UTP:D-fructose-6-phosphate 1-phosphotransferase | UTP + D-fructose-6-phosphate -> UDP + D-fructose-1,6-bisphosphate | cytosol | 2.7.1.11 | - | -
rxn01347: UTP:Sedoheptulose 7-phosphate 1-phosphotransferase | UTP + Sedoheptulose7-phosphate -> UDP + Sedoheptulose 1,7-bisphosphate | cytosol | 2.7.1.11 | - | -
rxn09486: UDP-N-acetylglucosamine diphosphorylase | UTP + N-Acetyl-D-glucosamine1-phosphate <-> PPi + UDP-N-acetyl-D-galactosamine | cytosol | 2.7.7.23 | - | -
rxn09340: UDP-N-acetyl-D-galactosamine pyrophosphohydrolase (periplasm) | H2O + UDP-N-acetyl-D-galactosamine -> UMP + N-Acetyl-D-galactosamine 1-phosphate | cytosol | 3.6.1.45 | - | -
rxn03902: UDPMurAc(oyl-L-Ala-D-gamma-Glu-L-Lys-D-Ala-D-Ala):undecaprenyl- | Undecaprenylphosphate + UDP-N-acetylmuramoyl-L-alanyl-D-glutamyl-L-lysyl-D-alanyl-D-alanine <-> UMP + N-acetylmuramoyl-L-alanyl-D-glutamyl-L-lysyl-D-alanyl-D-alanine-diphosphoundecaprenol | cytosol | 2.7.8.13 | - | -
rxn03405: UDP-N-acetylglucosamine-N-acetylmuramyl-(pentapeptide)pyrophosphoryl-undecaprenol N-acetylglucosamine transferase | UDP-N-acetylglucosamine + N-acetylmuramoyl-L-alanyl-D-glutamyl-L-lysyl-D-alanyl-D-alanine-diphosphoundecaprenol <-> UDP + Undecaprenyl-diphospho-N-acetylmuramoyl-(N-acetylglucosamine)-L-alanyl-D-glutamyl-L-lysyl-D-alanyl-D-alanine | cytosol | 2.4.1.227 | - | -
rxn03406: Undecaprenyl-diphospho-N-acetylmuramoyl-(N-acetylglucosamine)- | ATP + NH3 + Undecaprenyl-diphospho-N-acetylmuramoyl-(N-acetylglucosamine)-L-alanyl-D-glutamyl-L-lysyl-D-alanyl-D-alanine -> ADP + Phosphate + H+ + Undecaprenyl-diphospho-N-acetylmuramoyl-(N-acetylglucosamine)-L-alanyl-D-glutaminyl-L-lysyl-D-alanyl-D-alanine | cytosol | 6.3.1.2 | - | -
rxn08035: N-acetyl-D-galactosamine 1-phosphatase (periplasm) | H2O + N-Acetyl-D-galactosamine 1-phosphate -> Phosphate + H+ + N-Acetyl-D-chondrosamine | cytosol | 3.1.3.10 | - | -
rxn03194: (S)-2-Aceto-2-hydroxybutanoate pyruvate-lyase (carboxylating) | 2-Oxobutyrate + 2-Hydroxyethyl-ThPP -> TPP + 2-Aceto-2-hydroxybutanoate | cytosol | 2.2.1.6 | - | -
rxn04676: D-xylulose-5-phosphate:thiamin diphosphate | TPP + D-Xylulose5-phosphate <-> Glyceraldehyde3-phosphate + 2-(1,2-Dihydroxyethyl)-TPP | cytosol | 2.2.1.1, 2.2.1.3 | - | -
rxn04678: D-Sedoheptulose-7-phosphate:thiamin diphosphate | TPP + Sedoheptulose7-phosphate <-> ribose-5-phosphate + 2-(1,2-Dihydroxyethyl)-TPP | cytosol | 2.2.1.1 | - | -
rxn01346: CTP:Sedoheptulose 7-phosphate 1-phosphotransferase | CTP + Sedoheptulose7-phosphate -> CDP + Sedoheptulose 1,7-bisphosphate | cytosol | 2.7.1.11 | - | -
rxn01892: CTP:N-acylneuraminate cytidylyltransferase | CTP + N-Acylneuraminate -> PPi + CMP-N-acylneuraminate | cytosol | 2.7.7.43 | - | -
rxn08306: CDP-diacylglycerol synthetase (n-C12:0) | CTP + 1,2-didodecanoyl-sn-glycerol 3-phosphate <-> PPi + CDP-1,2-didodecanoylglycerol | cytosol | 2.7.7.41 | - | -
rxn09108: Phosphatidylglycerol synthase (n-C12:0) | Glycerol-3-phosphate + CDP-1,2-didodecanoylglycerol <-> CMP + Phosphatidylglycerophosphate didodecanoyl | cytosol | 2.7.8.5 | - | -
rxn09101: phosphatidylglycerol phosphate phosphatase (n-C14:0) | H2O + Phosphatidylglycerophosphate didodecanoyl -> Phosphate + H+ + Phosphatidylglycerol didodecanoyl | cytosol | 3.1.3.27 | - | -
rxn09205: Phosphatidylserine syntase (n-C12:0) | L-Serine + CDP-1,2-didodecanoylglycerol -> CMP + H+ + phosphatidylserine didodecanoyl | cytosol | 2.7.8.8 | - | -
rxn09197: Phosphatidylserine decarboxylase (n-C12:0) | 2 H+ + phosphatidylserine didodecanoyl <-> CO2 + phosphatidylethanolamine didodecanoyl | cytosol | 4.1.1.65 | - | -
rxn08307: CDP-diacylglycerol synthetase (n-C14:0) | CTP + 1,2-ditetradecanoyl-sn-glycerol 3-phosphate <-> PPi + CDP-1,2-ditetradecanoylglycerol | cytosol | 2.7.7.41 | - | -
rxn09109: Phosphatidylglycerol synthase (n-C14:0) | Glycerol-3-phosphate + CDP-1,2-ditetradecanoylglycerol <-> CMP + Phosphatidylglycerophosphate ditetradecanoyl | cytosol | 2.7.8.5 | - | -
rxn09102: phosphatidylglycerol phosphate phosphatase (n-C14:0) | H2O + Phosphatidylglycerophosphate ditetradecanoyl -> Phosphate + H+ + Phosphatidylglycerol ditetradecanoyl | cytosol | 3.1.3.27 | - | -
rxn09206: Phosphatidylserine syntase (n-C14:0) | L-Serine + CDP-1,2-ditetradecanoylglycerol -> CMP + H+ + phosphatidylserine ditetradecanoyl | cytosol | 2.7.8.8 | - | -
rxn09198: Phosphatidylserine decarboxylase (n-C14:0) | 2 H+ + phosphatidylserine ditetradecanoyl <-> CO2 + phosphatidylethanolamine ditetradecanoyl | cytosol | 4.1.1.65 | - | -
rxn08308: CDP-diacylglycerol synthetase (n-C14:1) | CTP + 1,2-ditetradec-7-enoyl-sn-glycerol 3-phosphate <-> PPi + CDP-1,2-ditetradec-7-enoylglycerol | cytosol | 2.7.7.41 | - | -
rxn09110: Phosphatidylglycerol synthase (n-C14:1) | Glycerol-3-phosphate + CDP-1,2-ditetradec-7-enoylglycerol <-> CMP + Phosphatidylglycerophosphate ditetradec-7-enoyl | cytosol | 2.7.8.5 | - | -
rxn09103: phosphatidylglycerol phosphate phosphatase (n-C14:1) | H2O + Phosphatidylglycerophosphate ditetradec-7-enoyl -> Phosphate + H+ + Phosphatidylglycerol ditetradec-7-enoyl | cytosol | 3.1.3.27 | - | -
rxn09207: Phosphatidylserine syntase (n-C14:1) | L-Serine + CDP-1,2-ditetradec-7-enoylglycerol -> CMP + H+ + phosphatidylserine ditetradec-7-enoyl | cytosol | 2.7.8.8 | - | -
rxn09199: Phosphatidylserine decarboxylase (n-C14:1) | 2 H+ + phosphatidylserine ditetradec-7-enoyl <-> CO2 + phosphatidylethanolamine ditetradec-7-enoyl | cytosol | 4.1.1.65 | - | -
rxn08309: CDP-diacylglycerol synthetase (n-C16:0) | CTP + 1,2-dihexadecanoyl-sn-glycerol 3-phosphate <-> PPi + CDP-1,2-dihexadecanoylglycerol | cytosol | 2.7.7.41 | - | -
rxn09111: Phosphatidylglycerol synthase (n-C16:0) | Glycerol-3-phosphate + CDP-1,2-dihexadecanoylglycerol -> CMP + Phosphatidylglycerophosphate dihexadecanoyl | cytosol | 2.7.8.5 | - | -
rxn09104: phosphatidylglycerol phosphate phosphatase (n-C16:0) | H2O + Phosphatidylglycerophosphate dihexadecanoyl -> Phosphate + H+ + Phosphatidylglycerol dihexadecanoyl | cytosol | 3.1.3.27 | - | -
rxn09208: Phosphatidylserine syntase (n-C16:0) | L-Serine + CDP-1,2-dihexadecanoylglycerol -> CMP + H+ + phosphatidylserine dihexadecanoyl | cytosol | 2.7.8.8 | - | -
rxn09200: Phosphatidylserine decarboxylase (n-C16:0) | 2 H+ + phosphatidylserine dihexadecanoyl <-> CO2 + phosphatidylethanolamine dihexadecanoyl | cytosol | 4.1.1.65 | - | -
rxn08310: CDP-diacylglycerol synthetase (n-C16:1) | CTP + 1,2-dihexadec-9-enoyl-sn-glycerol 3-phosphate <-> PPi + CDP-1,2-dihexadec-9-enoylglycerol | cytosol | 2.7.7.41 | - | -
rxn09112: Phosphatidylglycerol synthase (n-C16:1) | Glycerol-3-phosphate + CDP-1,2-dihexadec-9-enoylglycerol <-> CMP + Phosphatidylglycerophosphate dihexadec-9-enoyl | cytosol | 2.7.8.5 | - | -
rxn09105: phosphatidylglycerol phosphate phosphatase (n-C16:1) | H2O + Phosphatidylglycerophosphate dihexadec-9-enoyl -> Phosphate + H+ + Phosphatidylglycerol dihexadec-9-enoyl | cytosol | 3.1.3.27 | - | -
rxn08207: cyclopropane fatty acid synthase (Phosphatidylglycerol, n-C16:0) | 2 S-Adenosyl-L-methionine + Phosphatidylglycerol dihexadec-9-enoyl -> 2 S-Adenosyl-homocysteine + 2 H+ + cyclopropane phosphatidylglycerol dihexadec-9,10-cyclo-anoyl | cytosol | 2.1.1.79 | - | -
rxn02776: S-Adenosyl-L-methionine:uroporphyrin-III C-methyltransferase | 2 S-Adenosyl-L-methionine + 2 H+ + Uroporphyrin III <-> 2 S-Adenosyl-homocysteine + Sirohydrochlorin | cytosol | 2.1.1.107 | - | -
rxn04046: S-adenosyl-L-methionine:cobalt-factor-II C20-methyltransferase | S-Adenosyl-L-methionine + Cobalt-precorrin 2 <-> S-Adenosyl-homocysteine + H+ + Cobalt-precorrin 3 | cytosol | 2.1.1.151 | - | -
rxn09557: uroporphyrinogen methyltransferase | 2 S-Adenosyl-L-methionine + UroporphyrinogenIII <-> 2 S-Adenosyl-homocysteine + 4 H+ + Sirohydrochlorin | cytosol | 2.1.1.107 | - | -
rxn12221: sirohydrochlorin ferrochelatase | Fe2+ + Sirohydrochlorin <-> 2 H+ + Siroheme | cytosol | - | - | -
rxn09209: Phosphatidylserine syntase (n-C16:1) | L-Serine + CDP-1,2-dihexadec-9-enoylglycerol -> CMP + H+ + phosphatidylserine dihexadec-9-enoyl | cytosol | 2.7.8.8 | - | -
rxn09201: Phosphatidylserine decarboxylase (n-C16:1) | 2 H+ + phosphatidylserine dihexadec-9-enoyl <-> CO2 + phosphatidylethanolamine dihexadec-9enoyl | cytosol | 4.1.1.65 | - | -
rxn08206: cyclopropane fatty acid synthase (Phosphatidylethanolamine, n-C16:0) | 2 S-Adenosyl-L-methionine + phosphatidylethanolamine dihexadec-9enoyl -> 2 S-Adenosyl-homocysteine + 3 H+ + cyclopropane phosphatidylethanolamine dihexadec-9,10-cyclo-anoyl | cytosol | 2.1.1.79 | - | -
rxn08311: CDP-diacylglycerol synthetase (n-C18:0) | CTP + 1,2-dioctadecanoyl-sn-glycerol 3-phosphate <-> PPi + CDP-1,2-dioctadecanoylglycerol | cytosol | 2.7.7.41 | - | -
rxn09113: Phosphatidylglycerol synthase (n-C18:0) | Glycerol-3-phosphate + CDP-1,2-dioctadecanoylglycerol <-> CMP + Phosphatidylglycerophosphate dioctadecanoyl | cytosol | 2.7.8.5 | - | -
rxn09106: phosphatidylglycerol phosphate phosphatase (n-C18:0) | H2O + Phosphatidylglycerophosphate dioctadecanoyl -> Phosphate + H+ + Phosphatidylglycerol dioctadecanoyl | cytosol | 3.1.3.27 | - | -
rxn09210: Phosphatidylserine syntase (n-C18:0) | L-Serine + CDP-1,2-dioctadecanoylglycerol -> CMP + H+ + phosphatidylserine dioctadecanoyl | cytosol | 2.7.8.8 | - | -
rxn09202: Phosphatidylserine decarboxylase (n-C18:0) | 2 H+ + phosphatidylserine dioctadecanoyl <-> CO2 + phosphatidylethanolamine dioctadecanoyl | cytosol | 4.1.1.65 | - | -
rxn08312: CDP-diacylglycerol synthetase (n-C18:1) | CTP + 1,2-dioctadec-11-enoyl-sn-glycerol 3-phosphate <-> PPi + CDP-1,2-dioctadec-11-enoylglycerol | cytosol | 2.7.7.41 | - | -
rxn09114: Phosphatidylglycerol synthase (n-C18:1) | Glycerol-3-phosphate + CDP-1,2-dioctadec-11-enoylglycerol <-> CMP + Phosphatidylglycerophosphate dioctadec-11-enoyl | cytosol | 2.7.8.5 | - | -
rxn09107: phosphatidylglycerol phosphate phosphatase (n-C18:1) | H2O + Phosphatidylglycerophosphate dioctadec-11-enoyl -> Phosphate + H+ + Phosphatidylglycerol dioctadec-11-enoyl | cytosol | 3.1.3.27 | - | -
rxn08209: cyclopropane fatty acid synthase (Phosphatidylglycerol, n-C18:0) | 2 S-Adenosyl-L-methionine + Phosphatidylglycerol dioctadec-11-enoyl -> 2 S-Adenosyl-homocysteine + 2 H+ + cyclopropane phosphatidylglycerol dioctadec-11,12-cyclo-anoyl | cytosol | 2.1.1.79 | - | -
rxn09211: Phosphatidylserine syntase (n-C18:1) | L-Serine + CDP-1,2-dioctadec-11-enoylglycerol -> CMP + H+ + phosphatidylserine dioctadec-11-enoyl | cytosol | 2.7.8.8 | - | -
rxn09203: Phosphatidylserine decarboxylase (n-C18:1) | 2 H+ + phosphatidylserine dioctadec-11-enoyl <-> CO2 + phosphatidylethanolamine dioctadec-11-enoyl | cytosol | 4.1.1.65 | - | -
rxn08208: cyclopropane fatty acid synthase (Phosphatidylethanolamine, n-C18:0) | 2 S-Adenosyl-L-methionine + phosphatidylethanolamine dioctadec-11-enoyl -> 2 S-Adenosyl-homocysteine + 3 H+ + cyclopropane phosphatidylethanolamine dioctadec-11,12-cyclo-anoyl | cytosol | 2.1.1.79 | - | -
rxn09237: ribonucleoside-triphosphate reductase (CTP) (flavodoxin) | CTP + flavodoxin (reduced) <-> H2O + dCTP + flavodoxin (oxidized) | cytosol | - | - | -
rxn08519: flavodoxin reductase (NADPH) | NADPH + H+ + flavodoxin (oxidized) <-> NADP + flavodoxin (reduced) | cytosol | 1.18.1.2 | - | -
rxn09235: ribonucleoside-triphosphate reductase (ATP) (flavodoxin) | ATP + flavodoxin (reduced) <-> H2O + dATP + flavodoxin (oxidized) | cytosol | - | - | -
rxn90003 | H+ + dATP + 3-Phosphoglycerate <-> dADP + 1,3-Bisphospho-D-glycerate | cytosol | 2.7.2.3 | - | -
rxn01103: 3-Phospho-D-glyceroyl phosphate phosphohydrolase | H2O + 1,3-Bisphospho-D-glycerate -> Phosphate + 2 H+ + 3-Phosphoglycerate | cytosol | 3.6.1.7 | - | -
rxn90002 | H+ + 3-Phosphoglycerate + dGTP <-> 1,3-Bisphospho-D-glycerate + dGDP | cytosol | 2.7.2.3 | - | -
rxn09616: mevalonate kinase (ctp) | CTP + Mevalonic acid -> CDP + 5-phosphomevalonate | cytosol | 2.7.1.36 | - | -
rxn10003: phosphopantothenate-cysteine ligase | CTP + L-Cysteine + 4-phosphopantothenate -> Phosphate + H+ + CDP + (R)-4'-Phosphopantothenoyl-L-cysteine | cytosol | 6.3.2.5 | - | -
rxn10220: isoheptadecanoyl-phosphatidate cytidylyltransferase | CTP + 1,2-diisoheptadecanoyl-sn-glycerol 3-phosphate <-> PPi + CDP-1,2-diisoheptadecanoylglycerol | cytosol | 2.7.7.41 | - | -
rxn10226: isoheptadecanoyl-CDPdiacylglycerol-serine O-phosphatidyltransferase | L-Serine + CDP-1,2-diisoheptadecanoylglycerol -> CMP + H+ + Diisoheptadecanoylphosphatidylserine | cytosol | 2.7.8.8 | - | -
rxn10259: isoheptadecanoyl-CDPdiacylglycerol:sn-glycerol-3-phosphate 3-phosphatidyltransferase | Glycerol-3-phosphate + CDP-1,2-diisoheptadecanoylglycerol -> CMP + Diisoheptadecanoylphosphatidylglycerophosphate | cytosol | 2.7.8.5 | - | -
rxn10265: isoheptadecanoyl-Phosphatidylglycerophosphate phosphohydrolase | H2O + Diisoheptadecanoylphosphatidylglycerophosphate -> Phosphate + H+ + Diisoheptadecanoylphosphatidylglycerol | cytosol | 3.1.3.27 | - | -
rxn10221: anteisoheptadecanoyl-phosphatidate cytidylyltransferase | CTP + 1,2-dianteisoheptadecanoyl-sn-glycerol 3-phosphate <-> PPi + CDP-1,2-dianteisoheptadecanoylglycerol | cytosol | 2.7.7.41 | - | -
rxn10227: anteisoheptadecanoyl-CDPdiacylglycerol-serine O-phosphatidyltransferase | L-Serine + CDP-1,2-dianteisoheptadecanoylglycerol -> CMP + H+ + Dianteisoheptadecanoylphosphatidylserine | cytosol | 2.7.8.8 | - | -
rxn10260: anteisoheptadecanoyl-CDPdiacylglycerol:sn-glycerol-3-phosphate 3-phosphatidyltransferase | Glycerol-3-phosphate + CDP-1,2-dianteisoheptadecanoylglycerol -> CMP + Dianteisoheptadecanoylphosphatidylglycerophosphate | cytosol | 2.7.8.5 | - | -
rxn10266: anteisoheptadecanoyl-Phosphatidylglycerophosphate phosphohydrolase | H2O + Dianteisoheptadecanoylphosphatidylglycerophosphate -> Phosphate + H+ + Dianteisoheptadecanoylphosphatidylglycerol | cytosol | 3.1.3.27 | - | -
rxn10222: isotetradecanoyl-phosphatidate cytidylyltransferase | CTP + 1,2-diisotetradecanoyl-sn-glycerol 3-phosphate <-> PPi + CDP-1,2-diisotetradecanoylglycerol | cytosol | 2.7.7.41 | - | -
rxn10228: isotetradecanoyl-CDPdiacylglycerol-serine O-phosphatidyltransferase | L-Serine + CDP-1,2-diisotetradecanoylglycerol -> CMP + H+ + Diisotetradecanoylphosphatidylserine | cytosol | 2.7.8.8 | - | -
rxn10261: isotetradecanoyl-CDPdiacylglycerol:sn-glycerol-3-phosphate 3-phosphatidyltransferase | Glycerol-3-phosphate + CDP-1,2-diisotetradecanoylglycerol -> CMP + Diisotetradecanoylphosphatidylglycerophosphate | cytosol | 2.7.8.5 | - | -
rxn10267: isotetradecanoyl-Phosphatidylglycerophosphate phosphohydrolase | H2O + Diisotetradecanoylphosphatidylglycerophosphate -> Phosphate + H+ + Diisotetradecanoylphosphatidylglycerol | cytosol | 3.1.3.27 | - | -
rxn10223: isopentadecanoyl-phosphatidate cytidylyltransferase | CTP + 1,2-diisopentadecanoyl-sn-glycerol 3-phosphate <-> PPi + CDP-1,2-diisopentadecanoylglycerol | cytosol | 2.7.7.41 | - | -
rxn10229: isopentadecanoyl-CDPdiacylglycerol-serine O-phosphatidyltransferase | L-Serine + CDP-1,2-diisopentadecanoylglycerol -> CMP + H+ + Diisopentadecanoylphosphatidylserine | cytosol | 2.7.8.8 | - | -
rxn10262: isopentadecanoyl-CDPdiacylglycerol:sn-glycerol-3-phosphate 3-phosphatidyltransferase | Glycerol-3-phosphate + CDP-1,2-diisopentadecanoylglycerol -> CMP + Diisopentadecanoylphosphatidylglycerophosphate | cytosol | 2.7.8.5 | - | -
rxn10268: isopentadecanoyl-Phosphatidylglycerophosphate phosphohydrolase | H2O + Diisopentadecanoylphosphatidylglycerophosphate -> Phosphate + H+ + Diisopentadecanoylphosphatidylglycerol | cytosol | 3.1.3.27 | - | -
rxn10224: anteisopentadecanoyl-phosphatidate cytidylyltransferase | CTP + 1,2-dianteisopentadecanoyl-sn-glycerol 3-phosphate <-> PPi + CDP-1,2-dianteisopentadecanoylglycerol | cytosol | 2.7.7.41 | - | -
rxn10230: anteisopentadecanoyl-CDPdiacylglycerol-serine O-phosphatidyltransferase | L-Serine + CDP-1,2-dianteisopentadecanoylglycerol -> CMP + H+ + Dianteisopentadecanoylphosphatidylserine | cytosol | 2.7.8.8 | - | -
rxn10263: anteisopentadecanoyl-CDPdiacylglycerol:sn-glycerol-3-phosphate 3-phosphatidyltransferase | Glycerol-3-phosphate + CDP-1,2-dianteisopentadecanoylglycerol -> CMP + Dianteisopentadecanoylphosphatidylglycerophosphate | cytosol | 2.7.8.5 | - | -
rxn10269: anteisopentadecanoyl-Phosphatidylglycerophosphate phosphohydrolase | H2O + Dianteisopentadecanoylphosphatidylglycerophosphate -> Phosphate + H+ + Dianteisopentadecanoylphosphatidylglycerol | cytosol | 3.1.3.27 | - | -
rxn10225: isohexadecanoyl-phosphatidate cytidylyltransferase | CTP + 1,2-diisohexadecanoyl-sn-glycerol 3-phosphate <-> PPi + CDP-1,2-diisohexadecanoylglycerol | cytosol | 2.7.7.41 | - | -
rxn10231: isohexadecanoyl-CDPdiacylglycerol-serine O-phosphatidyltransferase | L-Serine + CDP-1,2-diisohexadecanoylglycerol -> CMP + H+ + Diisohexadecanoylphosphatidylserine | cytosol | 2.7.8.8 | - | -
rxn10264: isohexadecanoyl-CDPdiacylglycerol:sn-glycerol-3-phosphate 3-phosphatidyltransferase | Glycerol-3-phosphate + CDP-1,2-diisohexadecanoylglycerol -> CMP + Diisohexadecanoylphosphatidylglycerophosphate | cytosol | 2.7.8.5 | - | -
rxn10270: isohexadecanoyl-Phosphatidylglycerophosphate phosphohydrolase | H2O + Diisohexadecanoylphosphatidylglycerophosphate -> Phosphate + H+ + Diisohexadecanoylphosphatidylglycerol | cytosol | 3.1.3.27 | - | -
rxn00558: D-Glucose-6-phosphate ketol-isomerase | D-glucose-6-phosphate <-> D-fructose-6-phosphate | cytosol | 5.3.1.9 | - | -
rxn00559: D-Mannose-6-phosphate ketol-isomerase | D-mannose-6-phosphate <-> D-fructose-6-phosphate | cytosol | 5.3.1.8 | - | -
rxn00585: trans-1,2-dihydrobenzene-1,2-diol:NADP+ oxidoreductase | NADP + trans-1,2-Dihydrobenzene-1,2-diol -> NADPH + H+ + Catechol | cytosol | 1.3.1.20 | - | -
rxn00608: 6-Phospho-beta-D-glucosyl-(1,4)-D-gluxose glucohydrolase | H2O + cellobiose 6-phoshate -> D-Glucose + D-glucose-6-phosphate | cytosol | 3.2.1.86 | - | -
rxn08129: Amylomaltase (maltohexaose) | Maltose + Maltohexaose <-> D-Glucose + Maltoheptaose | cytosol | 2.4.1.25 | - | -
rxn09502: Glucokinase | ATP + D-Glucose -> ADP + beta-D-Glucose 6-phosphate | cytosol | 2.7.1.2 | - | -
rxn09978: beta-glucosidase (methyl-alpha-D-glucoside) | H2O + alpha-Methyl-D-glucoside <-> D-Glucose + Methanol | cytosol | 3.2.1.21 | - | -
rxn09979: beta-glucosidase | H2O + beta-Methylglucoside <-> D-Glucose + Methanol | cytosol | 3.2.1.21 | - | -
rxn06196: Protein-L-glutamate-O4-methyl-ester acylhydrolase | H2O + Protein glutamate methyl ester <-> H+ + Methanol + Protein glutamate | cytosol | 3.1.1.61 | - | -
rxn06195: S-Adenosyl-L-methionine:protein-L-glutamate O-methyltransferase | S-Adenosyl-L-methionine + Protein glutamate -> S-Adenosyl-homocysteine + Protein glutamate methyl ester | cytosol | 2.1.1.80 | - | -
rxn00622: Glycerophosphodiester glycerophosphohydrolase | H2O + Glycerophosphodiester -> Alcohol + Glycerol-3-phosphate | cytosol | 3.1.4.46 | - | -
rxn05269: G3POA_BS | Glycerol-3-phosphate + 0.1 Palmitoyl-CoA + 0.03 strcoa + 0.03 Myristoyl-CoA + 0.07 fa11coa + 0.17 fa12coa + 0.01 fa1coa + 0.2 fa3coa + 0.34 fa4coa + 0.05 fa6coa <-> CoA + 0.01 1ag3p_BS | cytosol | 2.3.1.15 | - | -
rxn10410: glycerol-3-phosphate O-acyltransferase | Glycerol-3-phosphate + 0.1 Palmitoyl-CoA + 0.03 strcoa + 0.03 Myristoyl-CoA + 0.07 Iso-C17:0 CoA + 0.17 Anteiso-C17:0 CoA + 0.01 Iso-C14:0 CoA + 0.2 Iso-C15:0 CoA + 0.34 Anteiso-C15:0 CoA + 0.05 Iso-C16:0 CoA <-> CoA + 0.01 1ag3p_BS | cytosol | 2.3.1.15 | - | -
rxn08546: glycerol-3-phosphate acyltransferase (C12:0) | Glycerol-3-phosphate + Dodecanoyl-ACP -> ACP + 1-dodecanoyl-sn-glycerol 3-phosphate | cytosol | 2.3.1.15 | - | -
rxn05457: tetradecanoyl-ACP:[acyl-carrier-protein] transferase | CoA + Myristoyl-ACP <-> Myristoyl-CoA + ACP | cytosol | 2.3.1.1 | - | -
rxn10203: myristoyl-glycerol-3-phosphate O-acyltransferase | Glycerol-3-phosphate + Myristoyl-CoA -> CoA + 1-tetradecanoyl-sn-glycerol 3-phosphate | cytosol | 2.3.1.15 | - | -
rxn08084: 1-tetradecanoyl-sn-glycerol 3-phosphate O-acyltransferase (n-C14:0) | Myristoyl-ACP + 1-tetradecanoyl-sn-glycerol 3-phosphate -> ACP + 1,2-ditetradecanoyl-sn-glycerol 3-phosphate | cytosol | 2.3.1.51 | - | -
rxn08085: 1-tetradec-7-enoyl-sn-glycerol 3-phosphate O-acyltransferase (n-C14:1) | Tetradecenoyl-ACP + 1-tetradec-7-enoyl-sn-glycerol 3-phosphate <-> ACP + 1,2-ditetradec-7-enoyl-sn-glycerol 3-phosphate | cytosol | 2.3.1.51 | - | -